# UBI3
Organism: Solanum lycopersicum
Protein name: Ubiquitin-ribosomal protein eS31 fusion protein

Receptors in cell-cell communication lists:
1. K4B3K8: listed by PlantPhoneDB; from orthologs
2. K4B7J8: listed by PlantPhoneDB; from orthologs
3. K4B7X9: listed by PlantPhoneDB; from orthologs
4. K4BCG2: listed by PlantPhoneDB; from orthologs
5. K4BL73: listed by PlantPhoneDB; from orthologs
6. K4BX68: listed by PlantPhoneDB; from orthologs
7. K4BX69: listed by PlantPhoneDB; from orthologs
8. K4BX70: listed by PlantPhoneDB; from orthologs
9. K4BX72: listed by PlantPhoneDB; from orthologs
10. K4BX73: listed by PlantPhoneDB; from orthologs
11. K4CRE6: listed by PlantPhoneDB; from orthologs
12. K4CRU7: listed by PlantPhoneDB; from orthologs
13. K4CRU8: listed by PlantPhoneDB; from orthologs
14. K4CRU9: listed by PlantPhoneDB; from orthologs
15. K4CRV0: listed by PlantPhoneDB; from orthologs
16. K4CRZ6: listed by PlantPhoneDB; from orthologs
17. K4CXL8: listed by PlantPhoneDB; from orthologs
18. K4D103: listed by PlantPhoneDB; from orthologs
19. K4D1Z5: listed by PlantPhoneDB; from orthologs
20. K4DAS1: listed by PlantPhoneDB; from orthologs
21. K4DAZ7: listed by PlantPhoneDB; from orthologs
22. MRLK1: listed by PlantPhoneDB; from orthologs
23. MRLK3: listed by PlantPhoneDB; from orthologs
24. MRLK4: listed by PlantPhoneDB; from orthologs